Protein modification > phosphorylation > TKL protein kinase superfamily > protein kinase (PERK)
Medicago truncatula, MapMan bin assignment (PLAZA 5.0)

Identifier: 18.4.1.22
Parent bin: Protein modification > phosphorylation > TKL protein kinase superfamily

Genes assigned to this bin (9):
Medtr8g077850, Medtr5g034210, Medtr5g019940, Medtr0194s0030, Medtr7g018890, Medtr6g088610, Medtr6g088510, Medtr3g116450, Medtr8g064690
